Butanoate metabolism in Acidovorax soli

Class: Lipid metabolism. Proteins placed by automatic annotation (unreviewed entries).

Member: hydroxybutyrate-dimer hydrolase (EC 3.1.1.22). Genes: HNP48_004579 (A0A7X0PHY2)
  (3R)-hydroxybutanoate dimer + H2O = 2 (R)-3-hydroxybutanoate + H(+) [RHEA:10172]
